Organism: Eragrostis curvula
Source: MapMan bin assignment (PLAZA 5.0)

Genes assigned to this bin (1):
- EJB05_51474

MapMan bin: Protein modification > cysteine disulfide formation > mitochondrion > disulfide carrier protein (MIA40)
Identifier: 18.12.3.2
Parent bin: Protein modification > cysteine disulfide formation > mitochondrion
